A KEGG organism pathway
Organism: Lachnoanaerobaculum umeaense (Prokaryotes > Bacteria > Clostridia > Lachnoanaerobaculum)
Derived from the reference map by orthology, which does not show that the pathway is active here.

[Reactions]
* L-Glutamate <=> Ammonia + 2-Oxoglutarate. L-Glutamate + NADP+ + H2O <=> 2-Oxoglutarate + Ammonia + NADPH + H+ (R00248, EC 1.4.1.13, 1.4.1.4). Catalysed by glutamate dehydrogenase (NADP+): D4A81_02740; glutamate synthase (NADPH) small chain: D4A81_04540, gltA (D4A81_07780).
* L-Glutamine + 2-Oxoglutarate => L-Glutamate. 2 L-Glutamate + NADP+ <=> L-Glutamine + 2-Oxoglutarate + NADPH + H+ (R00114, EC 1.4.1.13). Catalysed by glutamate synthase (NADPH) small chain: D4A81_04540, gltA.
* L-Glutamate => L-Glutamine. ATP + L-Glutamate + Ammonia <=> ADP + Orthophosphate + L-Glutamine (R00253, EC 6.3.1.2). Catalysed by glutamine synthetase: glnA (D4A81_01540), D4A81_07975.
* L-Glutamine => Ammonia + L-Glutamate. L-Glutamine + H2O <=> L-Glutamate + Ammonia (R00256, EC 6.3.5.5). Catalysed by carbamoyl-phosphate synthase large subunit: D4A81_01445; carbamoyl-phosphate synthase small subunit: D4A81_00430.
* L-Glutamine => Carbamoyl phosphate. 2 ATP + L-Glutamine + HCO3- + H2O <=> 2 ADP + Orthophosphate + L-Glutamate + Carbamoyl phosphate (R00575, EC 6.3.5.5). Catalysed by carbamoyl-phosphate synthase large subunit: D4A81_01445; carbamoyl-phosphate synthase small subunit: D4A81_00430.
* L-Glutamine => D-Glucosamine 6-phosphate. L-Glutamine + D-Fructose 6-phosphate <=> L-Glutamate + D-Glucosamine 6-phosphate (R00768, EC 2.6.1.16). Catalysed by glutamine---fructose-6-phosphate transaminase (isomerizing): glmS (D4A81_09700).
* L-Glutamine => 5-Phosphoribosylamine. 5-Phosphoribosylamine + Diphosphate + L-Glutamate <=> L-Glutamine + 5-Phospho-alpha-D-ribose 1-diphosphate + H2O (R01072, EC 2.4.2.14). Catalysed by amidophosphoribosyltransferase: D4A81_07690.
* L-Aspartate <=> Oxaloacetate. L-Aspartate + 2-Oxoglutarate <=> Oxaloacetate + L-Glutamate (R00355, EC 2.6.1.1). Catalysed by aspartate aminotransferase: D4A81_05795.
* L-Aspartate => L-Asparagine. ATP + L-Aspartate + Ammonia <=> AMP + Diphosphate + L-Asparagine (R00483, EC 6.3.1.1). Catalysed by aspartate--ammonia ligase: D4A81_01125.
* L-Asparagine => L-Aspartate. L-Asparagine + H2O <=> L-Aspartate + Ammonia (R00485, EC 3.5.1.1). Catalysed by L-asparaginase: D4A81_05920.
* L-Aspartate => N6-(1,2-Dicarboxyethyl)-AMP. GTP + IMP + L-Aspartate <=> GDP + Orthophosphate + N6-(1,2-Dicarboxyethyl)-AMP (R01135, EC 6.3.4.4). Catalysed by adenylosuccinate synthase: D4A81_03885.
* N6-(1,2-Dicarboxyethyl)-AMP => Fumarate. N6-(1,2-Dicarboxyethyl)-AMP <=> Fumarate + AMP (R01083, EC 4.3.2.2). Catalysed by adenylosuccinate lyase: D4A81_03880.
* L-Aspartate => N-Carbamoyl-L-aspartate. Carbamoyl phosphate + L-Aspartate <=> Orthophosphate + N-Carbamoyl-L-aspartate (R01397, EC 2.1.3.2). Catalysed by aspartate carbamoyltransferase catalytic subunit: pyrB (D4A81_05715); aspartate carbamoyltransferase regulatory subunit: D4A81_05710.
* L-Aspartate => N-(L-Arginino)succinate. ATP + L-Citrulline + L-Aspartate <=> AMP + Diphosphate + N-(L-Arginino)succinate (R01954, EC 6.3.4.5). Catalysed by argininosuccinate synthase: D4A81_07940.
* N-(L-Arginino)succinate => Fumarate. N-(L-Arginino)succinate <=> Fumarate + L-Arginine (R01086, EC 4.3.2.1). Catalysed by argininosuccinate lyase: argH (D4A81_05785).

Name of this pathway: Alanine, aspartate and glutamate metabolism - Lachnoanaerobaculum umeaense
KEGG pathway lua00250
Class: Metabolism > Amino acid metabolism
